MapMan bin: Cellular respiration > glycolysis > methylglyoxal degradation > hydroxy-acyl-glutathione hydrolase (GLX2)
Species: Saccharum spontaneum
Database: MapMan bin assignment (PLAZA 5.0)
Identifier: 2.1.2.2
Parent bin: Cellular respiration > glycolysis > methylglyoxal degradation

Genes assigned to this bin (6):
- Sspon.02G0048950-1C
- Sspon.02G0048950-2D
- Sspon.01G0038060-1P
- Sspon.01G0038060-2D
- Sspon.01G0038060-1B
- Sspon.02G0048960-1C
